GUCY2F: predicted functional interactions
Reactome functional interaction network. Organism: Homo sapiens.

GUCY2F has a predicted functional interaction (classifier score) with GUCY2C (0.89), GUCY2D (0.97).